Organism: Homo sapiens

Predicted complexes listed under this subunit:
- [this subunit], DCTN3, ACTR1B, DYNLT3, ACTR1A, DCTN2 [Havugimana2012]

Subunit: DYNC1LI2